Prephenate biosynthesis in Pseudomonas graminis

Class: Metabolic intermediate biosynthesis. Proteins placed by automatic annotation (unreviewed entries).

Sub-pathway: prephenate from chorismate
Step 1 of 1: chorismate mutase (EC 5.4.99.5); prephenate dehydratase (EC 4.2.1.51). Genes: FX982_00140 (A0A6M8MGX6)
  chorismate = prephenate [RHEA:13897]
  prephenate + H(+) = 3-phenylpyruvate + CO2 + H2O [RHEA:21648]

Not placed at a step:
Other members. Genes: FX982_01318 (A0A6M8MKZ3)
